Organism: Pseudoalteromonas phenolica KCTC 12086, genome GCF_001444405.1 (Gammaproteobacteria); 6 of 6 orthologous groups of one pathway present.

- GdhA, Glutamate dehydrogenase (COG0334; EC 1.4.1.2;EC 1.4.1.4): PP2015_RS05655 (WP_058029346.1, 447 aa), PP2015_RS10345 (WP_058031605.1, 346 aa)
  L-glutamate + NAD(+) + H2O = 2-oxoglutarate + NH4(+) + NADH + H(+); L-glutamate + NADP(+) + H2O = 2-oxoglutarate + NH4(+) + NADPH + H(+)
- GlnA, Glutamine synthetase (COG0174; EC 6.3.1.2): PP2015_RS15700 (WP_058031201.1, 468 aa)
  L-glutamate + NH4(+) + ATP = L-glutamine + ADP + phosphate + H(+)
- GltB1, Glutamate synthase domain 1 (COG0067; EC 1.4.1.13): PP2015_RS09535 (WP_058030052.1, 1485 aa)
  2 L-glutamate + NADP(+) = L-glutamine + 2-oxoglutarate + NADPH + H(+)
- GltB2, Glutamate synthase domain 2 (COG0069; EC 1.4.1.13): PP2015_RS09535 (WP_058030052.1, 1485 aa)
  2 L-glutamate + NADP(+) = L-glutamine + 2-oxoglutarate + NADPH + H(+)
- GltB3, Glutamate synthase domain 3 (COG0070; EC 1.4.1.13): PP2015_RS09535 (WP_058030052.1, 1485 aa)
  2 L-glutamate + NADP(+) = L-glutamine + 2-oxoglutarate + NADPH + H(+)
- GltD, NADPH-dependent glutamate synthase small chain (COG0493; EC 1.4.1.13): PP2015_RS09530 (WP_058030051.1, 471 aa)
  2 L-glutamate + NADP(+) = L-glutamine + 2-oxoglutarate + NADPH + H(+)

Pathway or system: Glutamine biosynthesis.
